Gut microbiome atlas model msp_1375: Primary bile acid biosynthesis
Organism: unclassified Dialister (metagenomic species pangenome msp_1375)
4 reactions.
The model file names no subsystems; reactions are grouped by the subsystem or pathway that their identifiers have in BiGG, VMH, KEGG or MetaCyc, so a group may be only a fragment of its pathway.

1. 3alpha,7alpha-Dihydroxy-5beta-cholestane:NAD+ oxidoreductase (rxn03292), EC 1.1.1.50, 1.1.1.53
   NADH + H+ + 7alpha-Hydroxy-5beta-cholestan-3-one -> NAD + 5beta-Cholestane-3alpha,7alpha-diol  (cytosol)

2. 3alpha,7alpha-Dihydroxy-5beta-cholestane:NADP+ oxidoreductase (rxn03293), EC 1.1.1.50, 1.1.1.53
   NADPH + H+ + 7alpha-Hydroxy-5beta-cholestan-3-one -> NADP + 5beta-Cholestane-3alpha,7alpha-diol  (cytosol)

3. 3alpha,7alpha,12alpha-Trihydroxy-5beta-cholestane:NAD+ (rxn03295), EC 1.1.1.50, 1.1.1.53
   NADH + H+ + 7alpha,12alpha-Dihydroxy-5beta-cholestan-3-one -> NAD + 3alpha,7alpha,12alpha-Trihydroxycoprostane  (cytosol)

4. 3alpha,7alpha,12alpha-Trihydroxy-5beta-cholestane:NADP+ (rxn03296), EC 1.1.1.50, 1.1.1.53
   NADPH + H+ + 7alpha,12alpha-Dihydroxy-5beta-cholestan-3-one -> NADP + 3alpha,7alpha,12alpha-Trihydroxycoprostane  (cytosol)